Organism: Globisporangium ultimum DAOM BR144. Proteins placed by automatic annotation (unreviewed entries).

Sub-pathway: AMP from adenine
Step 1 of 1: adenine phosphoribosyltransferase (EC 2.4.2.7). Genes: PYU1_G003970 (K3WG89)
  AMP + diphosphate = 5-phospho-alpha-D-ribose 1-diphosphate + adenine [RHEA:16609]

Sub-pathway: AMP from adenosine
Step 1 of 1: adenosine kinase (EC 2.7.1.20). Genes: PYU1_G010120 (K3WYU1), PYU1_G013479 (K3X8F9)
  adenosine + ATP = AMP + ADP + H(+) [RHEA:20824]

Pathway: AMP biosynthesis via salvage pathway (purine metabolism) in Globisporangium ultimum DAOM BR144.
